Organism: Streptococcus milleri. Proteins placed by automatic annotation (unreviewed entries).

Sub-pathway: 5,6,7,8-tetrahydrofolate from 7,8-dihydrofolate
Step 1 of 1: dihydrofolate reductase (EC 1.5.1.3). Genes: folA (NCTC11063_01060, A0A380L2M5)
  (6S)-5,6,7,8-tetrahydrofolate + NADP(+) = 7,8-dihydrofolate + NADPH + H(+) [RHEA:15009]

Pathway: tetrahydrofolate biosynthesis (cofactor biosynthesis) in Streptococcus milleri.
